A KEGG organism pathway
Organism: Podospora pseudocomata (Eukaryotes > Fungi > Ascomycetes > Sordariomycetes)
The steps and any description are KEGG's general ones. This genome's genes are matched to them by orthology.

## Reaction sequence 1
Step 1: UDP => dUDP. dUDP + Thioredoxin disulfide + H2O <=> Thioredoxin + UDP (R02018, EC 1.17.4.1). Catalysed by ribonucleoside-diphosphate reductase subunit M1: RNR1 (87912047); ribonucleoside-diphosphate reductase subunit M2: RNR2 (87913866).
Step 2: dUDP <=> dUTP. ATP + dUDP <=> ADP + dUTP (R02331, EC 2.7.4.6). Catalysed by nucleoside-diphosphate kinase: ndk1 (87907714).
Step 3: dUTP => dUMP. dUTP + H2O <=> dUMP + Diphosphate (R02100, EC 3.6.1.23). Catalysed by dUTP diphosphatase: DUT1 (87905420).
Step 4: dUMP => dTMP. dUMP + 5,10-Methylenetetrahydrofolate <=> Dihydrofolate + dTMP (R02101, EC 2.1.1.45). Catalysed by thymidylate synthase: TMP1 (87910503).
Step 5: dTMP => dTDP. ATP + dTMP <=> ADP + dTDP (R02094, EC 2.7.4.9). Catalysed by dTMP kinase: CDC8 (87902390).
Step 6: dTDP <=> dTTP. ATP + dTDP <=> ADP + dTTP (R02093, EC 2.7.4.6). Catalysed by nucleoside-diphosphate kinase: ndk1.

## Reaction sequence 2
Step 1: UMP <=> UDP. ATP + UMP <=> ADP + UDP (R00158, EC 2.7.4.14). Catalysed by UMP-CMP kinase: QC762_0105810 (87904074).
Step 2: UDP <=> UTP. ATP + UDP <=> ADP + UTP (R00156, EC 2.7.4.6). Catalysed by nucleoside-diphosphate kinase: ndk1.
Step 3: UTP => CTP. ATP + UTP + Ammonia <=> ADP + Orthophosphate + CTP (R00571, EC 6.3.4.2). Catalysed by CTP synthase: URA7 (87908663). Alternatively: ATP + UTP + L-Glutamine + H2O <=> ADP + Orthophosphate + CTP + L-Glutamate (R00573, EC 6.3.4.2). Catalysed by CTP synthase: URA7.
Step 4: CTP <=> CDP. ATP + CDP <=> ADP + CTP (R00570, EC 2.7.4.6). Catalysed by nucleoside-diphosphate kinase: ndk1.

## Reaction sequence 3
Step 1: ADP => dADP. dADP + Thioredoxin disulfide + H2O <=> Thioredoxin + ADP (R02017, EC 1.17.4.1). Catalysed by ribonucleoside-diphosphate reductase subunit M1: RNR1; ribonucleoside-diphosphate reductase subunit M2: RNR2.
Step 2: dADP => dATP. ATP + dADP <=> ADP + dATP (R01137, EC 2.7.4.6). Catalysed by nucleoside-diphosphate kinase: ndk1.
Step 3: New starting compound: GDP => dGDP. dGDP + Thioredoxin disulfide + H2O <=> GDP + Thioredoxin (R02019, EC 1.17.4.1). Catalysed by ribonucleoside-diphosphate reductase subunit M1: RNR1; ribonucleoside-diphosphate reductase subunit M2: RNR2.
Step 4: dGDP => dGTP. ATP + dGDP <=> ADP + dGTP (R01857, EC 2.7.4.6). Catalysed by nucleoside-diphosphate kinase: ndk1.
Step 5: New starting compound: CDP => dCDP. dCDP + Thioredoxin disulfide + H2O <=> Thioredoxin + CDP (R02024, EC 1.17.4.1). Catalysed by ribonucleoside-diphosphate reductase subunit M1: RNR1; ribonucleoside-diphosphate reductase subunit M2: RNR2.
Step 6: dCDP <=> dCTP. ATP + dCDP <=> ADP + dCTP (R02326, EC 2.7.4.6). Catalysed by nucleoside-diphosphate kinase: ndk1.
Step 7: New starting compound: UDP => dUDP. Reaction R02018 (RNR1, RNR2), as in step 1 of reaction sequence 1.
Step 8: dUDP <=> dUTP. Reaction R02331 (ndk1), as in step 2 of reaction sequence 1.

## Reaction sequence 4
Step 1: L-Glutamine => Carbamoyl phosphate. 2 ATP + L-Glutamine + HCO3- + H2O <=> 2 ADP + Orthophosphate + L-Glutamate + Carbamoyl phosphate (R00575, EC 6.3.5.5). Catalysed by carbamoyl-phosphate synthase large subunit: CPA2_1 (87902452); carbamoyl-phosphate synthase small subunit: CPA1 (87911769); carbamoyl-phosphate synthase / aspartate carbamoyltransferase: URA2 (87912209).
Step 2: Carbamoyl phosphate => N-Carbamoyl-L-aspartate. Carbamoyl phosphate + L-Aspartate <=> Orthophosphate + N-Carbamoyl-L-aspartate (R01397, EC 2.1.3.2). Catalysed by carbamoyl-phosphate synthase / aspartate carbamoyltransferase: URA2.
Step 3: N-Carbamoyl-L-aspartate <=> (S)-Dihydroorotate. (S)-Dihydroorotate + H2O <=> N-Carbamoyl-L-aspartate (R01993, EC 3.5.2.3). Catalysed by dihydroorotase: URA4 (87908091).
Step 4: (S)-Dihydroorotate <=> Orotate. (S)-Dihydroorotate + Fumarate <=> Orotate + Succinate (R01867, EC 1.3.98.1). Catalysed by dihydroorotate dehydrogenase (fumarate): URA1 (87907811). Alternatively: (S)-Dihydroorotate + Quinone <=> Orotate + Hydroquinone (R01868, EC 1.3.5.2). Catalysed by dihydroorotate dehydrogenase: URA9 (87912381).
Step 5: Orotate + 5-Phospho-alpha-D-ribose 1-diphosphate <=> Orotidine 5'-phosphate. Orotidine 5'-phosphate + Diphosphate <=> Orotate + 5-Phospho-alpha-D-ribose 1-diphosphate (R01870, EC 2.4.2.10). Catalysed by orotate phosphoribosyltransferase: URA5 (87908631); uridine monophosphate synthetase: URA3 (87912026).
Step 6: Orotidine 5'-phosphate => UMP. Orotidine 5'-phosphate <=> UMP + CO2 (R00965, EC 4.1.1.23). Catalysed by uridine monophosphate synthetase: URA3.

## Further reactions
3-Oxopropanoate => 3-Hydroxypropanoate. 3-Hydroxypropanoate + NADP+ <=> 3-Oxopropanoate + NADPH + H+ (R09289, EC 1.1.1.-). Catalysed by 3-hydroxy acid dehydrogenase / malonic semialdehyde reductase: QC762_602210 (87911822).
Uracil => UMP. UMP + Diphosphate <=> Uracil + 5-Phospho-alpha-D-ribose 1-diphosphate (R00966, EC 2.4.2.9). Catalysed by uracil phosphoribosyltransferase: FUR1 (87907326), QC762_706520 (87913403).
UMP => Uridine. UMP + H2O <=> Uridine + Orthophosphate (R00963, EC 3.1.3.5). Catalysed by 5'/3'-nucleotidase: QC762_501170 (87910450).
Uridine => UMP. ATP + Uridine <=> ADP + UMP (R00964, EC 2.7.1.48). Catalysed by uridine kinase: URK1 (87906745).
Uracil <=> Pseudouridine 5'-phosphate. Uracil + D-Ribose 5-phosphate <=> Pseudouridine 5'-phosphate + H2O (R01055, EC 4.2.1.70). Catalysed by pseudouridylate synthase / pseudouridine kinase: QC762_107770 (87905091).
Uridine => UMP. UTP + Uridine <=> UDP + UMP (R00967). Catalysed by uridine kinase: URK1.
Uridine => UMP. GTP + Uridine <=> GDP + UMP (R00968, EC 2.7.1.48). Catalysed by uridine kinase: URK1.
Uridine => UMP. ITP + Uridine <=> IDP + UMP (R00970). Catalysed by uridine kinase: URK1.
Uridine => Uracil. Uridine + H2O <=> Uracil + D-Ribose (R01080, EC 3.2.2.3). Catalysed by uridine nucleosidase: URH1 (87905358).
Uridine => UMP. dGTP + Uridine <=> dGDP + UMP (R01880). Catalysed by uridine kinase: URK1.
Uridine => UMP. dTTP + Uridine <=> dTDP + UMP (R02097). Catalysed by uridine kinase: URK1.
Uridine => UMP. dCTP + Uridine <=> dCDP + UMP (R02327). Catalysed by uridine kinase: URK1.
Uridine => UMP. dUTP + Uridine <=> dUDP + UMP (R02332). Catalysed by uridine kinase: URK1.
UDP => UMP. UDP + H2O <=> UMP + Orthophosphate (R00155, EC 3.6.1.5). Catalysed by Golgi apyrase: YND1 (87911811).
dUMP => dUDP. ATP + dUMP <=> ADP + dUDP (R02098, EC 2.7.4.9). Catalysed by dTMP kinase: CDC8.
dUMP => Deoxyuridine. dUMP + H2O <=> Deoxyuridine + Orthophosphate (R02102, EC 3.1.3.5, 3.1.3.89). Catalysed by 5'/3'-nucleotidase: QC762_501170; 5'-deoxynucleotidase: QC762_606420 (87912236).
dTMP => Thymidine. dTMP + H2O <=> Thymidine + Orthophosphate (R01569, EC 3.1.3.5, 3.1.3.89). Catalysed by 5'/3'-nucleotidase: QC762_501170; 5'-deoxynucleotidase: QC762_606420.
dTDP => dTMP. dTDP + H2O <=> dTMP + Orthophosphate (R02092, EC 3.6.1.5). Catalysed by Golgi apyrase: YND1.
dTTP => dTDP. dTTP + H2O <=> dTDP + Orthophosphate (R02095, EC 3.6.1.5). Catalysed by Golgi apyrase: YND1.
dTTP => dTMP. dTTP + H2O <=> dTMP + Diphosphate (R11323, EC 3.6.1.-). Catalysed by nucleoside triphosphate pyrophosphatase: QC762_111490 (87905475).
UTP => UDP. UTP + H2O <=> UDP + Orthophosphate (R00159, EC 3.6.1.5). Catalysed by Golgi apyrase: YND1.
UTP => UMP. UTP + H2O <=> UMP + Diphosphate (R00662, EC 3.6.1.-). Catalysed by nucleoside triphosphate pyrophosphatase: QC762_111490.
CTP => CMP. CTP + H2O <=> CMP + Diphosphate (R00515, EC 3.6.1.-). Catalysed by nucleoside triphosphate pyrophosphatase: QC762_111490.
Cytidine => CMP. ATP + Cytidine <=> ADP + CMP (R00513, EC 2.7.1.48). Catalysed by uridine kinase: URK1.
CMP => Cytidine. CMP + H2O <=> Cytidine + Orthophosphate (R00511, EC 3.1.3.5). Catalysed by 5'/3'-nucleotidase: QC762_501170.
Cytidine => CMP. UTP + Cytidine <=> UDP + CMP (R00516). Catalysed by uridine kinase: URK1.
CMP <=> CDP. ATP + CMP <=> ADP + CDP (R00512, EC 2.7.4.14). Catalysed by UMP-CMP kinase: QC762_0105810.
CDP => CMP. CDP + H2O <=> CMP + Orthophosphate (R00514, EC 3.6.1.5). Catalysed by Golgi apyrase: YND1.
dCMP => dUMP. dCMP + H2O <=> dUMP + Ammonia (R01663, EC 3.5.4.12). Catalysed by dCMP deaminase: DCD1 (87906971).
dCMP => Deoxycytidine. dCMP + H2O <=> Deoxycytidine + Orthophosphate (R01664, EC 3.1.3.5, 3.1.3.89). Catalysed by 5'/3'-nucleotidase: QC762_501170; 5'-deoxynucleotidase: QC762_606420.
dCMP <=> dCDP. ATP + dCMP <=> ADP + dCDP (R01665, EC 2.7.4.14). Catalysed by UMP-CMP kinase: QC762_0105810.
2'-Deoxy-5-hydroxymethylcytidine-5'-diphosphate => 2'-Deoxy-5-hydroxymethylcytidine-5'-triphosphate. 2'-Deoxy-5-hydroxymethylcytidine-5'-diphosphate + ATP <=> 2'-Deoxy-5-hydroxymethylcytidine-5'-triphosphate + ADP (R00139, EC 2.7.4.6). Catalysed by nucleoside-diphosphate kinase: ndk1.
Deoxycytidine => Deoxyuridine. Deoxycytidine + H2O <=> Deoxyuridine + Ammonia (R02485, EC 3.5.4.5). Catalysed by cytidine deaminase: QC762_109370 (87905266).
Cytidine => CMP. GTP + Cytidine <=> GDP + CMP (R00517, EC 2.7.1.48). Catalysed by uridine kinase: URK1.
Cytidine => CMP. dATP + Cytidine <=> dADP + CMP (R01548). Catalysed by uridine kinase: URK1.
Cytidine => Uridine. Cytidine + H2O <=> Uridine + Ammonia (R01878, EC 3.5.4.5). Catalysed by cytidine deaminase: QC762_109370.
Cytidine => CMP. dGTP + Cytidine <=> dGDP + CMP (R02091). Catalysed by uridine kinase: URK1.
Cytidine => CMP. dCTP + Cytidine <=> dCDP + CMP (R02371). Catalysed by uridine kinase: URK1.
Cytidine => CMP. dUTP + Cytidine <=> dUDP + CMP (R02372). Catalysed by uridine kinase: URK1.
CTP => CDP. CTP + H2O <=> CDP + Orthophosphate (R00569, EC 3.6.1.5). Catalysed by Golgi apyrase: YND1.
Pseudouridine => Pseudouridine 5'-phosphate. ATP + Pseudouridine <=> ADP + Pseudouridine 5'-phosphate (R03315, EC 2.7.1.83). Catalysed by pseudouridylate synthase / pseudouridine kinase: QC762_107770.
3'-UMP => Uridine. 3'-UMP + H2O <=> Uridine + Orthophosphate (R01877, EC 3.1.3.6). Catalysed by 5'/3'-nucleotidase: QC762_501170.
3'-CMP => Cytidine. 3'-CMP + H2O <=> Cytidine + Orthophosphate (R02370, EC 3.1.3.6). Catalysed by 5'/3'-nucleotidase: QC762_501170.

## Compounds on the reference map, across all species
UDP; DNA; RNA; CMP; CTP; L-Glutamine; UTP; Urea; beta-Alanine; UMP; Uracil; CDP; 5-Phospho-alpha-D-ribose 1-diphosphate; Carbamoyl phosphate; Thymine; Thymidine; 3-Oxopropanoate; dCMP; Orotate; Uridine; (S)-Dihydroorotate; dTDP; dTMP; dUMP; Cytosine; Malonate; 5,6-Dihydrouracil; N-Carbamoyl-L-aspartate; dCTP; dTTP; dUTP; Cytidine; Deoxyuridine; 2-Deoxy-D-ribose 1-phosphate; dCDP; Barbiturate; Deoxycytidine; 3',5'-Cyclic CMP; 3-Hydroxypropanoate; Orotidine 5'-phosphate; Pseudouridine 5'-phosphate; (R)-3-Amino-2-methylpropanoate; dUDP; 3'-UMP; Carbamate; Pseudouridine; Methylmalonate; 2',3'-Cyclic CMP; 2',3'-Cyclic UMP; 5-Methylcytosine; 3-Ureidopropionate; 5-Hydroxymethyldeoxycytidylate; 5-Methylbarbiturate; 3'-CMP; P1,P4-Bis(5'-uridyl) tetraphosphate; 2'-Deoxy-5-hydroxymethylcytidine-5'-diphosphate; 2'-Deoxy-5-hydroxymethylcytidine-5'-triphosphate; 3-Oxo-3-ureidopropanoate; (Z)-3-Ureidoacrylate peracid; (Z)-3-Peroxyaminoacrylate; Aminoacrylate; Ureidoacrylate; 3-Oxo-3-ureidoisobutyrate; (R)-5,6-Dihydrothymine; (R)-3-Ureidoisobutyrate; 3',5'-Cyclic UMP

The pathway described above: Pyrimidine metabolism - Podospora pseudocomata
KEGG pathway ppsd00240
Class: Metabolism > Nucleotide metabolism

## Modules complete in this genome
Pyrimidine ribonucleotide biosynthesis, UMP => UDP/UTP,CDP/CTP (M00052)
Deoxyribonucleotide biosynthesis, ADP/GDP/CDP/UDP => dATP/dGTP/dCTP/dUTP (M00053)
Pyrimidine deoxyribonucleotide biosynthesis, UDP => dTTP (M00938)

## Related pathways
Pentose phosphate pathway; Arginine biosynthesis; Alanine, aspartate and glutamate metabolism; Valine, leucine and isoleucine degradation; beta-Alanine metabolism
